A KEGG organism pathway
Organism: Shinella oryzae (Prokaryotes > Bacteria > Alphaproteobacteria > Shinella)
The steps and any description are KEGG's general ones. This genome's genes are matched to them by orthology.
Only part of this genome's gene assignments is listed here.

Reaction sequence 1:
Step 1: L-Arginine => L-Ornithine. L-Arginine + H2O <=> L-Ornithine + Urea (R00551, EC 3.5.3.1). Catalysed by arginase: rocF (K6301_13095).
Step 2: L-Ornithine => Putrescine. L-Ornithine <=> Putrescine + CO2 (R00670, EC 4.1.1.17). Catalysed by ornithine decarboxylase: odc2 (K6301_12130).

Reaction sequence 2:
Step 1: L-Proline => (S)-1-Pyrroline-5-carboxylate. L-Proline + Quinone <=> (S)-1-Pyrroline-5-carboxylate + Hydroquinone (R01253, EC 1.5.5.2). Catalysed by RHH-type transcriptional regulator, proline utilization regulon repressor / proline dehydrogenase / delta 1-pyrroline-5-carboxylate dehydrogenase: putA (K6301_17560).
Step 2: (S)-1-Pyrroline-5-carboxylate <=> L-Glutamate 5-semialdehyde. L-Glutamate 5-semialdehyde <=> (S)-1-Pyrroline-5-carboxylate + H2O (R03314). Non-enzymatic.
Step 3: L-Glutamate 5-semialdehyde => L-Glutamate. L-Glutamate 5-semialdehyde + NADP+ + H2O <=> L-Glutamate + NADPH + H+ (R13148, EC 1.2.1.88). Catalysed by RHH-type transcriptional regulator, proline utilization regulon repressor / proline dehydrogenase / delta 1-pyrroline-5-carboxylate dehydrogenase: putA.

Further reactions:
- N4-Acetylaminobutanal => 4-Acetamidobutanoate. N4-Acetylaminobutanal + NAD+ + H2O <=> 4-Acetamidobutanoate + NADH + H+ (R05050, EC 1.2.1.3). Catalysed by aldehyde dehydrogenase (NAD+): K6301_19200.
- gamma-L-Glutamylputrescine => gamma-Glutamyl-gamma-aminobutyraldehyde. gamma-L-Glutamylputrescine + H2O + Oxygen <=> gamma-Glutamyl-gamma-aminobutyraldehyde + Ammonia + Hydrogen peroxide (R07415, EC 1.4.3.-). Catalysed by gamma-glutamylputrescine oxidase: K6301_01765, K6301_14425, K6301_18210.
- L-Glutamate => L-Glutamyl 5-phosphate. ATP + L-Glutamate <=> ADP + L-Glutamyl 5-phosphate (R00239, EC 2.7.2.11). Catalysed by glutamate 5-kinase: proB (K6301_14670).
- 4-Guanidinobutanamide => 4-Guanidinobutanoate. 4-Guanidinobutanamide + H2O <=> 4-Guanidinobutanoate + Ammonia (R03180, EC 3.5.1.4). Catalysed by amidase: K6301_09045, K6301_16610, K6301_21510.
- N-Carbamoylputrescine => Putrescine. N-Carbamoylputrescine + H2O <=> Putrescine + CO2 + Ammonia (R01152, EC 3.5.1.53). Catalysed by N-carbamoylputrescine amidase: aguB (K6301_18245).
- 4-Aminobutyraldehyde => 4-Aminobutanoate. 4-Aminobutyraldehyde + NADP+ + H2O <=> 4-Aminobutanoate + NADPH + H+ (R01986, EC 1.2.1.3). Catalysed by aldehyde dehydrogenase (NAD+): K6301_19200.
- 4-Aminobutyraldehyde => 4-Aminobutanoate. 4-Aminobutyraldehyde + NAD+ + H2O <=> 4-Aminobutanoate + NADH + H+ (R02549, EC 1.2.1.3). Catalysed by aldehyde dehydrogenase (NAD+): K6301_19200.
- Creatinine => N-Methylhydantoin. Creatinine + H2O <=> N-Methylhydantoin + Ammonia (R02922, EC 3.5.4.21). Catalysed by cytosine/creatinine deaminase: K6301_16825.
- N-Methylhydantoin <=> N-Carbamoylsarcosine. ATP + N-Methylhydantoin + 2 H2O <=> ADP + Orthophosphate + N-Carbamoylsarcosine (R03187, EC 3.5.2.14). Catalysed by N-methylhydantoinase B: K6301_16465, K6301_21805.
- L-Glutamate 5-semialdehyde => L-Glutamate. L-Glutamate 5-semialdehyde + NAD+ + H2O <=> L-Glutamate + NADH + H+ (R00245, EC 1.2.1.88). Catalysed by RHH-type transcriptional regulator, proline utilization regulon repressor / proline dehydrogenase / delta 1-pyrroline-5-carboxylate dehydrogenase: putA.
- (S)-1-Pyrroline-5-carboxylate => L-Glutamate. (S)-1-Pyrroline-5-carboxylate + NAD+ + 2 H2O <=> L-Glutamate + NADH + H+ (R00707, EC 1.2.1.88). Catalysed by RHH-type transcriptional regulator, proline utilization regulon repressor / proline dehydrogenase / delta 1-pyrroline-5-carboxylate dehydrogenase: putA.
- L-4-Hydroxyglutamate semialdehyde => L-erythro-4-Hydroxyglutamate. L-erythro-4-Hydroxyglutamate + NADH + H+ <=> L-4-Hydroxyglutamate semialdehyde + NAD+ + H2O (R05051, EC 1.2.1.88). Catalysed by RHH-type transcriptional regulator, proline utilization regulon repressor / proline dehydrogenase / delta 1-pyrroline-5-carboxylate dehydrogenase: putA.
- L-erythro-4-Hydroxyglutamate => (4R)-4-Hydroxy-2-oxoglutarate. L-erythro-4-Hydroxyglutamate + 2-Oxoglutarate <=> (4R)-4-Hydroxy-2-oxoglutarate + L-Glutamate (R05052, EC 2.6.1.1). Catalysed by aspartate aminotransferase: K6301_10015, K6301_14390, K6301_23795.
- L-erythro-4-Hydroxyglutamate => (4R)-4-Hydroxy-2-oxoglutarate. D-Aspartate + (4R)-4-Hydroxy-2-oxoglutarate <=> Oxaloacetate + L-erythro-4-Hydroxyglutamate (R05053, EC 2.6.1.21). Catalysed by D-alanine transaminase: K6301_23355.
- L-1-Pyrroline-3-hydroxy-5-carboxylate => L-erythro-4-Hydroxyglutamate. L-1-Pyrroline-3-hydroxy-5-carboxylate + NAD+ + 2 H2O <=> L-erythro-4-Hydroxyglutamate + NADH + H+ (R04444, EC 1.2.1.88). Catalysed by RHH-type transcriptional regulator, proline utilization regulon repressor / proline dehydrogenase / delta 1-pyrroline-5-carboxylate dehydrogenase: putA.
- L-1-Pyrroline-3-hydroxy-5-carboxylate => L-erythro-4-Hydroxyglutamate. L-1-Pyrroline-3-hydroxy-5-carboxylate + NADP+ + 2 H2O <=> L-erythro-4-Hydroxyglutamate + NADPH + H+ (R04445, EC 1.2.1.88). Catalysed by RHH-type transcriptional regulator, proline utilization regulon repressor / proline dehydrogenase / delta 1-pyrroline-5-carboxylate dehydrogenase: putA.
- L-Proline <=> D-Proline (R01255, EC 5.1.1.4). Catalysed by proline racemase: K6301_19470.
- Peptide => L-Proline. Peptide + H2O <=> L-Proline + Peptide (R00135, EC 3.4.11.5). Catalysed by proline iminopeptidase: pip (K6301_04570).

This pathway is Arginine and proline metabolism - Shinella oryzae.
KEGG pathway soj00330
Class: Metabolism > Amino acid metabolism

Modules complete in this genome:
- Polyamine biosynthesis, arginine => ornithine => putrescine (M00134)
- Proline biosynthesis, glutamate => proline (M00015)
- Proline degradation, proline => glutamate (M00970)
